Organism: Paracidovorax avenae ATCC 19860. Proteins placed by automatic annotation (unreviewed entries).

Sub-pathway: acetoacetate from (S)-3-hydroxy-3-methylglutaryl-CoA
Step 1 of 1: hydroxymethylglutaryl-CoA lyase (EC 4.1.3.4). Genes: Acav_4249 (F0Q6S5)
  (3S)-3-hydroxy-3-methylglutaryl-CoA = acetoacetate + acetyl-CoA [RHEA:24404]

Pathway: (S)-3-hydroxy-3-methylglutaryl-CoA degradation (metabolic intermediate metabolism) in Paracidovorax avenae ATCC 19860.
